Siroheme biosynthesis in Micromonospora endolithica

Class: Porphyrin-containing compound metabolism. Proteins placed by automatic annotation (unreviewed entries).

Sub-pathway: sirohydrochlorin from precorrin-2
Step 1 of 1: precorrin-2 dehydrogenase (EC 1.3.1.76). Genes: cobA (D7223_23535, A0A3A9Z1R7)
  precorrin-2 + NAD(+) = sirohydrochlorin + NADH + 2 H(+) [RHEA:15613]
